GMP biosynthesis in Chara braunii

Class: Purine metabolism. Proteins placed by automatic annotation (unreviewed entries).

Sub-pathway: GMP from XMP (L-Gln route)
Step 1 of 1: GMP synthase (glutamine-hydrolyzing) (EC 6.3.5.2). Genes: CBR_g48399 (A0A388M2R8)
  XMP + L-glutamine + ATP + H2O = GMP + L-glutamate + AMP + diphosphate + 2 H(+) [RHEA:11680]
